# Lipid metabolism > lipid trafficking > peroxisomal fatty acid transporter (PXA1)

Organism: Phyllostachys edulis
Source: MapMan bin assignment (PLAZA 5.0)

Genes assigned to this bin (4):
- PH02Gene06872
- PH02Gene07443
- PH02Gene20459
- PH02Gene25763

Identifier: 5.8.4
Parent bin: Lipid metabolism > lipid trafficking
